# ASMT
Organism: Homo sapiens
Evidence: text mining, prediction, high-throughput screens or automatic expansion of pathway diagrams; not curated as such by hand
Identifier: P46597
Protein name: Acetylserotonin O-methyltransferase

Text-mined or predicted regulation:
CRX (Cone-rod homeobox protein) induces transcription of ASMT [ExTRI; PMID 11677252]
OTX2 (Homeobox protein OTX2) induces transcription of ASMT [ExTRI; PMID 16563383]

Intercellular roles and location: extracellular, intracellular